leucopelargonidin and leucocyanidin biosynthesis

Organism: Zea mays B73
Source: MaizeGDB_E2P2_B73 E2P2 pathway table (computationally predicted pathway/genome database)

Identifier: PWY1F-823
Pathway class: Leucoanthocyanidin (flavan-3,4-diols) Biosynthesis
Linked pathways: proanthocyanidins biosynthesis from flavanols -> anthocyanin biosynthesis; (2R,3S,4S)-leucocyanidin -> proanthocyanidins biosynthesis from flavanols -> anthocyanin biosynthesis; (2R,3S,4S)-leucopelargonidin -> proanthocyanidins biosynthesis from flavanols -> anthocyanin biosynthesis; (+)-dihydrokaempferol -> flavonoid biosynthesis; (2S)-naringenin -> flavonoid biosynthesis
Evidence in the reference record: experimental
References: PMID 12828368, 12435592, 15720617, 11402179, 11287230, 10504566, 10536025, 8223617, 8685272, 11030432

Summary (from the reference record of this pathway):
General background: Leucoanthocyanidins such as leucopelargonidin and leucocyanidin are colorless intermediates in the biosynthetic course to build up the corresponding colored anthocyanins (anthocyanin biosynthesis) [PMID 12828368]. Leucoanthocyanidins are compounds at a branch-point embedded in that metabolic sequence. They either can be oxidized to form anthocyanins or can be reduced to serve as precursors for catechins and proanthocyanins (proanthocyanidins biosynthesis from flavanols) [PMID 12435592] [PMID 15720617]. As such leucoanthocyanidins represent an important regulatory point to feed a range of flavonoid subclasses of diverse biological properties [PMID 11402179]. Flavonoids are extensively modified by a number of reactions such as hydroxylation, methylation, glycosylation and acylation. The hydroxylation of the flavonoid B-ring at the 3',4' or 5' position leads to a variety of flavonoids contributing to different colors of flowers and seeds [PMID 11287230]. The monohydroxylated leucopelargonidin and the dihydroxylated leucocyanidin give rise to anthocyanins adding red/pink colors to a broad variety of plants, including Arabidopsis thaliana [PMID 10504566] [PMID 10536025]. About the pathway: Leucopelargonidin and leucocyanidin derive from dihydrokaempferol and dihydroquercetin, respectively which, in turn are either formed by a Fe2+/oxoglutarate-dependent hydroxylation of naringenin to generate dihydrokaempferol and eriodictyol to make dihydroquercetin [PMID 8223617] [PMID 8685272] or a cytochrome P450-dependent monooxygenase (flavonoid 3'hydroxylase) which hydroxylates dihydrokaempferol to form dihydroquercetin [PMID 11030432]. The discernible step in the biosynthetic route towards leucoanthocyanidins is the stereospecific reduction of (2R,3R)-dihydroflavonols carried out by dihydroflavonol 4-reductase. The enzyme exhibits a pronounced substrate specificity which determines a visible pattern of anthocyanins, catechins and proanthocyanidins indicative for certain species [PMID 12435592]. The lack of the B-ring modifying enzyme flavonoid 3',5'-hydroxylase catalyzing the formation of 3',4',5'-pentahydroxylated compounds and derivatives thereof (e.g. dihydromyricetin) in Arabidopsis [PMID 10536025] prevents the biosynthesis of the glucosylated anthocyanidins delphinidin, petunidin and malvidin, contributing to the blue/violet colors in plants (compare leucodelphinidin biosynthesis).

Reaction steps:
1. (+)-dihydrokaempferol + NADPH + dioxygen => (+)-taxifolin + NADP+ + H2O (EC 1.14.13.21; RXN-525)
   no enzyme is linked to this step in the database
2. (2S)-eriodictyol + dioxygen + 2-oxoglutarate => (+)-taxifolin + CO2 + succinate (EC 1.14.11.9; RXN-7775)
   enzyme: flavanone 3-dioxygenase, encoded by Zm00001eb039280, Zm00001eb041710, Zm00001eb051400, Zm00001eb067040, Zm00001eb067060, Zm00001eb067380, Zm00001eb068730, Zm00001eb073030, Zm00001eb175950, Zm00001eb200780, Zm00001eb219040, Zm00001eb256000, Zm00001eb375100, Zm00001eb431960
3. (+)-taxifolin + NADPH + 2 H+ => (2R,3S,4S)-leucocyanidin + NADP+ (EC 1.1.1.219; RXN-600)
   enzyme: dihydroflavanol 4-reductase, encoded by Zm00001eb038160, Zm00001eb102000, Zm00001eb115330, Zm00001eb191320, Zm00001eb225320, Zm00001eb270500, Zm00001eb344520, Zm00001eb359030, Zm00001eb431510
   follows step 1
4. (+)-dihydrokaempferol + NADPH + H+ => (2R,3S,4S)-leucopelargonidin + NADP+ (EC 1.1.1.219; DIHYDROKAEMPFEROL-4-REDUCTASE-RXN)
   no enzyme is linked to this step in the database

Genes (23): Zm00001eb039280, Zm00001eb041710, Zm00001eb051400, Zm00001eb067040, Zm00001eb067060, Zm00001eb067380, Zm00001eb068730, Zm00001eb073030, Zm00001eb175950, Zm00001eb200780, Zm00001eb219040, Zm00001eb256000, Zm00001eb375100, Zm00001eb431960, Zm00001eb038160, Zm00001eb102000, Zm00001eb115330, Zm00001eb191320, Zm00001eb225320, Zm00001eb270500, Zm00001eb344520, Zm00001eb359030, Zm00001eb431510
